Protoheme biosynthesis in Suttonella ornithocola

Class: Porphyrin-containing compound metabolism. Proteins placed by automatic annotation (unreviewed entries).

Sub-pathway: protoheme from protoporphyrin-IX
Step 1 of 1: protoporphyrin ferrochelatase (EC 4.98.1.1); coproporphyrin ferrochelatase (EC 4.99.1.9). Genes: hemH (NCTC13337_00913, A0A380MSQ6)
  heme b + 2 H(+) = protoporphyrin IX + Fe(2+) [RHEA:22584]
  Fe-coproporphyrin III + 2 H(+) = coproporphyrin III + Fe(2+) [RHEA:49572]

Not placed at a step:
Other members. Genes: hemY (NCTC13337_01913, A0A380MVE3)
